Bacterial chemotaxis - Parageobacillus sp. KH3-4
KEGG pathway parg02030
Organism: Parageobacillus sp. KH3-4 (Prokaryotes > Bacteria > Bacilli > Parageobacillus)
Derived from the reference map by orthology, which does not show that the pathway is active here.
Class: Cellular Processes > Cell motility

Interactions and regulation (reference wiring, genes placed by orthology):
* cheA activates cheY_1/cheY_2/cheY_3, cheB and cheV by phosphorylation.
* cheB activates and inhibits tlpC_1 group (tlpC_1, tlpC_2, mcpC, mcpA, PspKH34_09490 [mcp], PspKH34_10690 [mcp], PspKH34_15250 [mcp], PspKH34_20830 [mcp], PspKH34_23300 [mcp], PspKH34_24940 [mcp]) by demethylation.
* tlpC_1 group activates the complex of cheW-3/cheW-2 + cheA.
* cheY_1/cheY_2/cheY_3 acts indirectly on the complex of fliY + fliM + fliG.
* cheY_1/cheY_2/cheY_3 dissociates from cheC.
* cheC binds cheD.
* cheD activates tlpC_1 group.
* The complex of fliY + fliM + fliG acts indirectly on the complex of motA + motB.
* cheR activates and inhibits tlpC_1 group by methylation.
* fliY inhibits cheY_1/cheY_2/cheY_3 by dephosphorylation.
* D-Ribose activates rbsB/PspKH34_21460 [rbsB].

Genes:
* tlpC_1 (PspKH34_06130): methyl-accepting chemotaxis protein TlpC [K03406]
* tlpC_2 (PspKH34_06150): methyl-accepting chemotaxis protein TlpC [K03406]
* PspKH34_09490: hypothetical protein [K03406]
* PspKH34_10690: hypothetical protein [K03406]
* PspKH34_15250: hypothetical protein [K03406]
* PspKH34_20830: hypothetical protein [K03406]
* PspKH34_23300: hypothetical protein [K03406]
* PspKH34_24940: hypothetical protein [K03406]
* mcpC (PspKH34_28020): methyl-accepting chemotaxis protein McpC [K03406]
* mcpA (PspKH34_36800): methyl-accepting chemotaxis protein [K03406]
* rbsB (PspKH34_02320): D-ribose ABC transporter substrate-binding protein [K10439]
* PspKH34_21460: ribose ABC transporter substrate-binding protein [K10439]
* cheA (PspKH34_25910): chemotaxis protein CheA [K03407; EC 2.7.13.3]
* cheW-3 (PspKH34_11710): chemotaxis protein CheW [K03408]
* cheW-2 (PspKH34_25900): chemotaxis protein CheW [K03408]
* cheY_1 (PspKH34_24670): chemotaxis protein CheY [K03413]
* cheY_2 (PspKH34_26010): chemotaxis protein CheY [K03413]
* cheY_3 (PspKH34_32200): chemotaxis protein CheY [K03413]
* cheC (PspKH34_25890): CheY-P phosphatase CheC [K03410]
* cheB (PspKH34_25920): chemotaxis response regulator protein-glutamate methylesterase [K03412; EC 3.1.1.61, 3.5.1.44]
* cheV (PspKH34_27820): chemotaxis protein CheV [K03415]
* cheD (PspKH34_25880): chemoreceptor glutamine deamidase CheD [K03411; EC 3.5.1.44]
* cheR (PspKH34_13030): chemotaxis protein methyltransferase [K00575; EC 2.1.1.80]
* fliG (PspKH34_26130): flagellar motor switch protein FliG [K02410]
* fliM (PspKH34_26030): flagellar motor switch protein FliM [K02416]
* fliY (PspKH34_26020): flagellar motor switch phosphatase FliY [K02417]
* motA (PspKH34_09960): motility protein A [K02556]
* motB (PspKH34_09950): motility protein B [K02557]
